L-leucine biosynthesis in Acidithiobacillus ferridurans

Class: Amino-acid biosynthesis. Proteins placed by automatic annotation (unreviewed entries).

Sub-pathway: L-leucine from 3-methyl-2-oxobutanoate
Step 1 of 4: 2-isopropylmalate synthase (EC 2.3.3.13). Genes: leuA (AFERRID_05560, A0A2Z6IFB9), leuA (AFERRID_29820, A0A2Z6INM6)
  3-methyl-2-oxobutanoate + acetyl-CoA + H2O = (2S)-2-isopropylmalate + CoA + H(+) [RHEA:21524]
Step 2 of 4: 3-isopropylmalate dehydratase (EC 4.2.1.33). Genes: leuD (AFERRID_18580, A0A2Z6IIW1), leuC (AFERRID_18570, A0A2Z6IJI1)
  (2R,3S)-3-isopropylmalate = (2S)-2-isopropylmalate [RHEA:32287]
Step 3 of 4: 3-isopropylmalate dehydrogenase (EC 1.1.1.85). Genes: leuB (AFERRID_02210, A0A2Z6IJS0)
  (2R,3S)-3-isopropylmalate + NAD(+) = 4-methyl-2-oxopentanoate + CO2 + NADH [RHEA:32271]
Step 4 of 4: branched-chain-amino-acid transaminase (EC 2.6.1.42). Genes: ilvE (AFERRID_17750, A0A1S6GPN4)
  L-isoleucine + 2-oxoglutarate = (S)-3-methyl-2-oxopentanoate + L-glutamate [RHEA:24801]
  L-leucine + 2-oxoglutarate = 4-methyl-2-oxopentanoate + L-glutamate [RHEA:18321]
  L-valine + 2-oxoglutarate = 3-methyl-2-oxobutanoate + L-glutamate [RHEA:24813]
